Phospholipid metabolism in Thermoflavimicrobium dichotomicum

Class: Lipid metabolism. Proteins placed by automatic annotation (unreviewed entries).

Member: acyl phosphate:glycerol-3-phosphate acyltransferase (EC 2.3.1.275). Genes: plsY (SAMN05421852_11320, A0A1I3SFQ8)
  an acyl phosphate + sn-glycerol 3-phosphate = a 1-acyl-sn-glycero-3-phosphate + phosphate [RHEA:34075]
Member: phosphate acyltransferase (EC 2.3.1.274). Genes: plsX (SAMN05421852_11410, A0A1I3SQQ2)
  a fatty acyl-[ACP] + phosphate = an acyl phosphate + holo-[ACP] [RHEA:42292]
